Pathway: O-Antigen nucleotide sugar biosynthesis - Drosophila ananassae
KEGG pathway dan00541
Organism: Drosophila ananassae (Eukaryotes > Animals > Insects > Diptera)
Genes are placed on KEGG's reference pathway by orthology. The organism may not use every step.
Class: Metabolism > Glycan biosynthesis and metabolism

## GDP-L-Fuc biosynthesis, GDP-Man => GDP-L-Fuc (module M01016, complete in this genome)
(1) GDP-mannose => GDP-4-dehydro-6-deoxy-D-mannose. GDP-mannose <=> GDP-4-dehydro-6-deoxy-D-mannose + H2O (R00888, EC 4.2.1.47). Catalysed by GDPmannose 4,6-dehydratase: Gmd (6504210).
(2) GDP-4-dehydro-6-deoxy-D-mannose => GDP-L-fucose. GDP-L-fucose + NADP+ <=> GDP-4-dehydro-6-deoxy-D-mannose + NADPH + H+ (R05692, EC 1.1.1.271). Catalysed by GDP-L-fucose synthase: Gmer (6494184).

## CMP-Neu5Ac/Neu5Gc biosynthesis, animals, UDP-GlcNAc => CMP-Neu5Ac => CMP-Neu5Gc (module M00955, partly present)
(1) UDP-N-acetyl-alpha-D-glucosamine => N-Acetyl-D-mannosamine. Reaction R00414. No gene is listed for this step.
(2) N-Acetyl-D-mannosamine => N-Acetyl-D-mannosamine 6-phosphate. Reaction R02705. No gene is listed for this step.
(3) N-Acetyl-D-mannosamine 6-phosphate <=> N-Acetylneuraminate 9-phosphate. N-Acetylneuraminate 9-phosphate + Orthophosphate <=> N-Acetyl-D-mannosamine 6-phosphate + Phosphoenolpyruvate + H2O (R04435, EC 2.5.1.56, 2.5.1.57). Catalysed by sialic acid synthase: NANS (6500737).
(4) N-Acetylneuraminate 9-phosphate => N-Acetylneuraminate. N-Acetylneuraminate 9-phosphate + H2O <=> N-Acetylneuraminate + Orthophosphate (R01805, EC 3.1.3.29). Catalysed by N-acylneuraminate-9-phosphatase: 6503496.
(5) N-Acetylneuraminate <=> CMP-N-acetylneuraminate. CTP + N-Acetylneuraminate <=> Diphosphate + CMP-N-acetylneuraminate (R01117, EC 2.7.7.43). Catalysed by N-acylneuraminate/3-deoxy-D-glycero-D-galacto-nononate cytidylyltransferase: Csas (6493701).
(6) CMP-N-acetylneuraminate => CMP-N-glycoloylneuraminate. Reaction R01115. No gene is listed for this step.

## Further reactions
- UDP-glucose => UDP-glucuronate. UDP-glucose + H2O + 2 NAD+ <=> UDP-glucuronate + 2 NADH + 2 H+ (R00286, EC 1.1.1.22). Catalysed by UDPglucose 6-dehydrogenase: sgl (6493749).
- D-Mannose 6-phosphate => 3-Deoxy-D-glycero-D-galacto-non-2-ulopyranosonate 9-phosphate. Phosphoenolpyruvate + D-Mannose 6-phosphate + H2O <=> 3-Deoxy-D-glycero-D-galacto-non-2-ulopyranosonate 9-phosphate + Orthophosphate (R11439, EC 2.5.1.132). Catalysed by sialic acid synthase: NANS.
- 3-Deoxy-D-glycero-D-galacto-non-2-ulopyranosonate => CMP-3-deoxy-D-glycero-D-galacto-non-2-ulopyranosonate. CTP + 3-Deoxy-D-glycero-D-galacto-non-2-ulopyranosonate <=> Diphosphate + CMP-3-deoxy-D-glycero-D-galacto-non-2-ulopyranosonate (R11441, EC 2.7.7.92). Catalysed by N-acylneuraminate/3-deoxy-D-glycero-D-galacto-nononate cytidylyltransferase: Csas.
- D-Mannose 1-phosphate <=> GDP-mannose. GTP + D-Mannose 1-phosphate <=> Diphosphate + GDP-mannose (R00885, EC 2.7.7.13). Catalysed by mannose-1-phosphate guanylyltransferase: Gmppa (6496219), Gmppb (6501678).
- N-Glycoloyl-neuraminate <=> CMP-N-glycoloylneuraminate. CTP + N-Glycoloyl-neuraminate <=> Diphosphate + CMP-N-glycoloylneuraminate (R04215, EC 2.7.7.43). Catalysed by N-acylneuraminate/3-deoxy-D-glycero-D-galacto-nononate cytidylyltransferase: Csas.
- Ferricytochrome b5 => Ferrocytochrome b5. NADH + 2 Ferricytochrome b5 <=> NAD+ + 2 Ferrocytochrome b5 + H+ (R00100, EC 1.6.2.2). Catalysed by cytochrome-b5 reductase: 6507918.
- D-Glucose 1-phosphate <=> UDP-glucose. UTP + D-Glucose 1-phosphate <=> Diphosphate + UDP-glucose (R00289, EC 2.7.7.9). Catalysed by UTP--glucose-1-phosphate uridylyltransferase: UGP (6506383).
- N-Acetyl-alpha-D-glucosamine 1-phosphate => UDP-N-acetyl-alpha-D-glucosamine. UTP + N-Acetyl-alpha-D-glucosamine 1-phosphate <=> Diphosphate + UDP-N-acetyl-alpha-D-glucosamine (R00416, EC 2.7.7.23). Catalysed by UDP-N-acetylglucosamine/UDP-N-acetylgalactosamine diphosphorylase: mmy (6506318).

## Modules complete in this genome
- GDP-L-Fuc biosynthesis, GDP-Man => GDP-L-Fuc (M01016)
